# Glyoxylate and dicarboxylate metabolism - Populus alba (white poplar)
KEGG pathway palz00630
Organism: Populus alba (white poplar) (Eukaryotes > Plants > Eudicots > Willow family)
Genes are placed on KEGG's reference pathway by orthology. The organism may not use every step.
Class: Metabolism > Carbohydrate metabolism

Photorespiration (module M00532, complete in this genome):
Step 1: D-Ribulose 1,5-bisphosphate => 2-Phosphoglycolate + 3-Phospho-D-glycerate. D-Ribulose 1,5-bisphosphate + Oxygen <=> 3-Phospho-D-glycerate + 2-Phosphoglycolate (R03140, EC 4.1.1.39). Catalysed by ribulose-bisphosphate carboxylase large chain: rbcL (4178172), 118045964, 118058060; ribulose-bisphosphate carboxylase small chain: 118055981, 118029738, 118051575.
Step 2: 2-Phosphoglycolate => Glycolate. 2-Phosphoglycolate + H2O <=> Glycolate + Orthophosphate (R01334, EC 3.1.3.18). Catalysed by phosphoglycolate phosphatase: 118043152, 118055804, 118036604.
Step 3: Glycolate + Oxygen <=> Glyoxylate + Hydrogen peroxide (R00475, EC 1.1.3.15). Catalysed by (S)-2-hydroxy-acid oxidase: 118030402, 118038000, 118038001, 118038002, 118038161, 118038335.
Step 4: Hydrogen peroxide => Oxygen. 2 Hydrogen peroxide <=> Oxygen + 2 H2O (R00009, EC 1.11.1.6). Catalysed by catalase: 118029955, 118042081, 118061924.
Step 5: From the product of step 3: Glyoxylate + L-Glutamate => 2-Oxoglutarate + Glycine. Glycine + 2-Oxoglutarate <=> Glyoxylate + L-Glutamate (R00372, EC 2.6.1.4, 2.6.1.44). Catalysed by alanine-glyoxylate transaminase / serine-glyoxylate transaminase / serine-pyruvate transaminase: 118033013, 118035180; glutamate--glyoxylate aminotransferase: 118045367, 118037955.
  Alternative to step 5: Glyoxylate => Glycine. L-Alanine + Glyoxylate <=> Pyruvate + Glycine (R00369, EC 2.6.1.44). Catalysed by alanine-glyoxylate transaminase / serine-glyoxylate transaminase / serine-pyruvate transaminase: 118033013, 118035180; glutamate--glyoxylate aminotransferase: 118045367, 118037955.
Step 6: Glycine => L-Serine. 5,10-Methylenetetrahydrofolate + Glycine + H2O <=> Tetrahydrofolate + L-Serine (R00945, EC 2.1.2.1). Catalysed by glycine hydroxymethyltransferase: 118041724, 118030822, 118042329, 118031297, 118055210, 118045124, 118048709, 118060215, 118029336.
Step 7: L-Serine + Glyoxylate <=> Hydroxypyruvate + Glycine (R00588, EC 2.6.1.45). Catalysed by alanine-glyoxylate transaminase / serine-glyoxylate transaminase / serine-pyruvate transaminase: 118033013, 118035180.
Step 8: Hydroxypyruvate => D-Glycerate. D-Glycerate + NAD+ <=> Hydroxypyruvate + NADH + H+ (R01388, EC 1.1.1.29, 1.1.1.81). Catalysed by glycerate dehydrogenase: 118040445; glyoxylate/hydroxypyruvate reductase: 118042290, 118041265, 118041916, 118042289, 118042292, 118033788, 118038103. Alternatively: D-Glycerate + NADP+ <=> Hydroxypyruvate + NADPH + H+ (R01392, EC 1.1.1.79, 1.1.1.81). Catalysed by glyoxylate/hydroxypyruvate reductase: 118042290, 118041265, 118041916, 118042289, 118042292, 118033788, 118038103; glyoxylate/succinic semialdehyde reductase: 118031015, 118053011.
Step 9: D-Glycerate => 3-Phospho-D-glycerate. ATP + D-Glycerate <=> ADP + 3-Phospho-D-glycerate (R01514, EC 2.7.1.31). Catalysed by D-glycerate 3-kinase: 118037975.
Step 10: From the product of step 7: Glycine => Ammonia. Glycine + Tetrahydrofolate + NAD+ <=> 5,10-Methylenetetrahydrofolate + Ammonia + CO2 + NADH + H+ (R01221, EC 1.4.1.27). Catalysed by glycine cleavage system P protein (glycine dehydrogenase): 118030795; dihydrolipoyl dehydrogenase: 118046482, 118062423, 118062478; glycine cleavage system T protein (aminomethyltransferase): 118059257, 118061376; glycine cleavage system H protein: 118028308, 118039289, 118060635, 118051758.

Glyoxylate cycle (module M00012, complete in this genome):
Step 1: Acetyl-CoA + Oxaloacetate <=> Citrate. Citrate + CoA <=> Acetyl-CoA + H2O + Oxaloacetate (R00351, EC 2.3.3.1). Catalysed by citrate synthase: 118041821, 118045628, 118045907.
Step 2: Citrate <=> cis-Aconitate. Citrate <=> cis-Aconitate + H2O (R01325, EC 4.2.1.3). Catalysed by aconitate hydratase: 118030570, 118042678, 118040387, 118029900.
Step 3: cis-Aconitate <=> Isocitrate. Isocitrate <=> cis-Aconitate + H2O (R01900, EC 4.2.1.3). Catalysed by aconitate hydratase: 118030570, 118042678, 118040387, 118029900.
Step 4: Isocitrate => Glyoxylate. Isocitrate <=> Succinate + Glyoxylate (R00479, EC 4.1.3.1). Catalysed by isocitrate/methylisocitrate lyase: 118032137, 118054995.
Step 5: Acetyl-CoA + Glyoxylate <=> (S)-Malate. (S)-Malate + CoA <=> Acetyl-CoA + H2O + Glyoxylate (R00472, EC 2.3.3.9). Catalysed by malate synthase: 118057601.
Step 6: (S)-Malate <=> Oxaloacetate. (S)-Malate + NAD+ <=> Oxaloacetate + NADH + H+ (R00342, EC 1.1.1.37). Catalysed by malate dehydrogenase: 118042194, 118042251, 118057252, 118048848; malate dehydrogenase: 118051793, 118063178, 118063548, 118042730, 118042731, 118054103, 118055136, 118035036, 118048618.

Further reactions:
  Acetyl-CoA => Acetoacetyl-CoA. 2 Acetyl-CoA <=> CoA + Acetoacetyl-CoA (R00238, EC 2.3.1.9). Catalysed by acetyl-CoA C-acetyltransferase: 118032251, 118048920.
  Formate <=> CO2. Formate + NAD+ <=> H+ + CO2 + NADH (R00519, EC 1.17.1.9). Catalysed by formate dehydrogenase: 118033743.
  Oxalate => Oxalyl-CoA. ATP + Oxalate + CoA <=> AMP + Diphosphate + Oxalyl-CoA (R01558, EC 6.2.1.8). Catalysed by oxalate---CoA ligase: 118033676, 118033896, 118056260.
  Glycolate <=> Glyoxylate. Glycolate + NADP+ <=> Glyoxylate + NADPH + H+ (R00465, EC 1.1.1.79). Catalysed by glyoxylate/hydroxypyruvate reductase: 118042290, 118041265, 118041916, 118042289, 118042292, 118033788, 118038103; glyoxylate/succinic semialdehyde reductase: 118031015, 118053011.
  Glycolate <=> Glyoxylate. Glycolate + NAD+ <=> Glyoxylate + NADH + H+ (R00717, EC 1.1.1.29). Catalysed by glycerate dehydrogenase: 118040445.
  L-Glutamate => L-Glutamine. ATP + L-Glutamate + Ammonia <=> ADP + Orthophosphate + L-Glutamine (R00253, EC 6.3.1.2). Catalysed by glutamine synthetase: 118044297, 118034551, 118057048, 118049445, 118049724, 118061105, 118028814, 118050942.
  L-Glutamine + 2-Oxoglutarate => L-Glutamate. 2 L-Glutamate + 2 Oxidized ferredoxin <=> L-Glutamine + 2-Oxoglutarate + 2 Reduced ferredoxin + 2 H+ (R00021, EC 1.4.7.1). Catalysed by glutamate synthase (ferredoxin): 118053033, 118033263.
  Acetate => Acetyl-CoA. ATP + Acetate + CoA <=> AMP + Diphosphate + Acetyl-CoA (R00235, EC 6.2.1.1). Catalysed by acetyl-CoA synthetase: 118041831; acetate/butyrate---CoA ligase: 118062484.
  N-Formylderivatives => Formate. Formamide + H2O <=> Formate + Ammonia (R00524, EC 3.5.1.49). Catalysed by formamidase: 118045747.
  N-Formylderivatives => Formate. 10-Formyltetrahydrofolate + H2O <=> Formate + Tetrahydrofolate (R00944, EC 3.5.1.10). Catalysed by formyltetrahydrofolate deformylase: 118062967, 118039128.

Compounds on the reference map, across all species:
Oxygen; CO2; Ammonia; Pyruvate; Acetyl-CoA; L-Glutamate; 2-Oxoglutarate; Hydrogen peroxide; Acetate; Oxaloacetate; Glycine; Succinate; Glyoxylate; Formate; L-Glutamine; L-Serine; Succinyl-CoA; Propanoyl-CoA; Glycerone phosphate; Butanoyl-CoA; (S)-Malate; Citrate; Glycolate; Hydroxypyruvate; 3-Phospho-D-glycerate; Oxalate; D-Glycerate; Glycolaldehyde; Isocitrate; Oxalyl-CoA; Acetoacetyl-CoA; cis-Aconitate; meso-Tartaric acid; 2-Phospho-D-glycerate; (S)-Methylmalonyl-CoA; Formyl-CoA; Crotonoyl-CoA; Pentanoyl-CoA; (R,R)-Tartaric acid; Dihydroxyfumarate; 2-Phosphoglycolate; 4-Hydroxy-2-oxoglutarate; 2-Hydroxy-3-oxopropanoate; D-Ribulose 1,5-bisphosphate; (R)-Methylmalonyl-CoA; Ethylene glycol; Mesaconate; 3-Ethylmalate; 3-Oxalomalate; 3-Propylmalate; Formyl phosphate; 2-Hydroxy-3-oxoadipate; 2-Hydroxy-3-oxosuccinate; trans-2,3-Epoxysuccinate; (R)-3-Hydroxybutanoyl-CoA; L-threo-3-Methylaspartate; L-Malyl-CoA; L-erythro-3-Methylmalyl-CoA; 2-Methylfumaryl-CoA; N-Formylderivatives; (2S)-Ethylmalonyl-CoA; (2S)-Methylsuccinyl-CoA; (2R)-Ethylmalonyl-CoA; D-Ribulose 1-phosphate

Modules complete in this genome:
  Glyoxylate cycle (M00012)
  Glycine cleavage system (M00621)
  Photorespiration (M00532)

Related pathways:
  Glycolysis / Gluconeogenesis; Citrate cycle (TCA cycle); Pentose phosphate pathway; Ascorbate and aldarate metabolism; Fatty acid degradation; Purine metabolism; Alanine, aspartate and glutamate metabolism; Glycine, serine and threonine metabolism; Pyruvate metabolism; Carbon fixation by Calvin cycle; Vitamin B6 metabolism; Nitrogen metabolism
